AGORA2 Escherichia coli ERR2221112: Transport, periplasmatic (part 3 of 3)
Organism: Escherichia coli ERR2221112
456 reactions.

reaction | equation | compartment | EC | gene rule | PMID
MANTRtex: mannotriose (beta-1,4) diffusion extracellular to periplasm | mannotriose (beta-1,4) [extracellular space] <=> mannotriose (beta-1,4) [periplasm] | several | - | - | -
MANTRabcpp: mannotriose transport via ABC transporter, periplasmatic | ATP [cytosol] + Water [cytosol] + mannotriose (beta-1,4) [periplasm] => ADP [cytosol] + proton [cytosol] + mannotriose (beta-1,4) [cytosol] + hydrogenphosphate [cytosol] | several | - | - | -
MANtex: D-Mannose diffusion extracellular to periplasm | D-Mannose [extracellular space] <=> D-Mannose [periplasm] | several | - | - | -
MANabcpp: mannose transport via ABC transporter, periplasmatic | ATP [cytosol] + Water [cytosol] + D-Mannose [periplasm] => ADP [cytosol] + proton [cytosol] + D-Mannose [cytosol] + hydrogenphosphate [cytosol] | several | - | - | -
MANptspp: D-mannose transport via PEP:Pyr PTS, periplasmatic | D-Mannose [periplasm] + Phosphoenolpyruvate [cytosol] => D-Mannose 6-phosphate [cytosol] + Pyruvate [cytosol] | several | - | - | -
MELIBtex: Melibiose diffusion extracellular to periplasm | Melibiose [extracellular space] <=> Melibiose [periplasm] | several | - | - | -
MELIBt2rpp: Melibiose transport in via symport, reversible, periplasmatic | proton [periplasm] + Melibiose [periplasm] <=> proton [cytosol] + Melibiose [cytosol] | several | - | - | -
MEOHtex: methanol diffusion extracellular to periplasm | methanol [extracellular space] <=> methanol [periplasm] | several | - | - | -
METALAtex: L-methionyl-L-alanine diffusion extracellular to periplasm | L-methionyl-L-alanine [extracellular space] <=> L-methionyl-L-alanine [periplasm] | several | - | - | -
METALAabcpp: L-methionyl-L-alanine transport via ABC system, periplasmatic | ATP [cytosol] + Water [cytosol] + L-methionyl-L-alanine [periplasm] => ADP [cytosol] + proton [cytosol] + L-methionyl-L-alanine [cytosol] + hydrogenphosphate [cytosol] | several | - | - | -
METSOX_R_Ltex: L-methionine-R-sulfoxide diffusion extracellular to periplasm | L-methionine-R-sulfoxide [extracellular space] <=> L-methionine-R-sulfoxide [periplasm] | several | - | - | -
METSOX2abcpp: L-methionine R-oxide transport via ABC system, periplasmatic | ATP [cytosol] + Water [cytosol] + L-methionine-R-sulfoxide [periplasm] => ADP [cytosol] + proton [cytosol] + L-methionine-R-sulfoxide [cytosol] + hydrogenphosphate [cytosol] | several | - | - | -
METSOX_S_Ltex: L-Methionine Sulfoxide diffusion extracellular to periplasm | L-Methionine Sulfoxide [extracellular space] <=> L-Methionine Sulfoxide [periplasm] | several | - | - | -
METSOX1abcpp: L-methionine S-oxide transport via ABC system, periplasmatic | ATP [cytosol] + Water [cytosol] + L-Methionine Sulfoxide [periplasm] => ADP [cytosol] + proton [cytosol] + L-Methionine Sulfoxide [cytosol] + hydrogenphosphate [cytosol] | several | - | - | -
MET_Dtex: D-Methionine diffusion extracellular to periplasm | D-Methionine [extracellular space] <=> D-Methionine [periplasm] | several | - | - | -
METDabcpp: D-methionine transport via ABC system, periplasmatic | ATP [cytosol] + Water [cytosol] + D-Methionine [periplasm] => ADP [cytosol] + proton [cytosol] + D-Methionine [cytosol] + hydrogenphosphate [cytosol] | several | - | - | -
MET_Ltex: L-methionine diffusion extracellular to periplasm | L-methionine [extracellular space] <=> L-methionine [periplasm] | several | - | - | -
METabcpp: L-methionine transport via ABC system, periplasmatic | ATP [cytosol] + Water [cytosol] + L-methionine [periplasm] => ADP [cytosol] + proton [cytosol] + L-methionine [cytosol] + hydrogenphosphate [cytosol] | several | - | - | -
MG2tex: magnesium diffusion extracellular to periplasm | magnesium [extracellular space] <=> magnesium [periplasm] | several | - | - | -
MG2abcpp: magnesium transport via ABC system, periplasmatic | ATP [cytosol] + Water [cytosol] + magnesium [periplasm] => ADP [cytosol] + proton [cytosol] + magnesium [cytosol] + hydrogenphosphate [cytosol] | several | - | - | -
MGt5pp: magnesium transport in/out via permease (no H+), periplasmatic | magnesium [cytosol] <=> magnesium [periplasm] | several | - | - | -
MK8tpp: Menaquinone Secretion/ Uptake (Menaquinone 8), periplasmatic | Menaquinone 8 [cytosol] <=> Menaquinone 8 [periplasm] | several | - | - | -
MQN8tex: Menaquinone 8 diffusion extracellular to periplasm | Menaquinone 8 [extracellular space] <=> Menaquinone 8 [periplasm] | several | - | - | -
MN2tex: Mn2+ diffusion extracellular to periplasm | Mn2+ [extracellular space] <=> Mn2+ [periplasm] | several | - | - | -
MNt2pp: manganese transport in via proton symport, periplasmatic | proton [periplasm] + Mn2+ [periplasm] => proton [cytosol] + Mn2+ [cytosol] | several | - | - | -
MNLtex: D-Mannitol diffusion extracellular to periplasm | D-Mannitol [extracellular space] <=> D-Mannitol [periplasm] | several | - | - | -
MNLptspp: mannitol transport via PEP:Pyr PTS, periplasmatic | D-Mannitol [periplasm] + Phosphoenolpyruvate [cytosol] => D-Mannitol 1-phosphate [cytosol] + Pyruvate [cytosol] | several | - | - | -
MOPStex: 3-(n-Morpholino)Propanesulfonic Acid diffusion extracellular to periplasm | 3-(n-Morpholino)Propanesulfonic Acid [extracellular space] <=> 3-(n-Morpholino)Propanesulfonic Acid [periplasm] | several | - | - | -
MOPSabcpp: MOPS transport via ABC system, periplasmatic | ATP [cytosol] + Water [cytosol] + 3-(n-Morpholino)Propanesulfonic Acid [periplasm] => ADP [cytosol] + proton [cytosol] + 3-(n-Morpholino)Propanesulfonic Acid [cytosol] + hydrogenphosphate [cytosol] | several | - | - | -
MQN7tepp: Menaquinone 7 secretion, periplasmatic | Menaquinone 7 [cytosol] => Menaquinone 7 [periplasm] | several | - | - | -
MQN7tex: Menaquinone 7 diffusion extracellular to periplasm | Menaquinone 7 [extracellular space] <=> Menaquinone 7 [periplasm] | several | - | - | -
MSO3tex: methanesulfonate diffusion extracellular to periplasm | methanesulfonate [extracellular space] <=> methanesulfonate [periplasm] | several | - | - | -
MSO3abcpp: methanesulfonate transport via ABC system (periplasm), periplasmatic | ATP [cytosol] + Water [cytosol] + methanesulfonate [periplasm] => ADP [cytosol] + proton [cytosol] + methanesulfonate [cytosol] + hydrogenphosphate [cytosol] | several | - | - | -
MTHFTepp: Transport of Thf, Extracellular , periplasmatic | 5-Methyltetrahydrofolate [cytosol] => 5-Methyltetrahydrofolate [periplasm] | several | - | - | -
NA1tex: Sodium diffusion extracellular to periplasm | Sodium [extracellular space] <=> Sodium [periplasm] | several | - | - | -
NACt2rpp: Nicotinic acid transport by proton symport reversible, periplasmatic | proton [cytosol] + Nicotinate [cytosol] <=> proton [periplasm] + Nicotinate [periplasm] | several | - | - | -
NACtex: Nicotinate diffusion extracellular to periplasm | Nicotinate [extracellular space] <=> Nicotinate [periplasm] | several | - | - | -
NAt3_1pp: Sodium Proton Antiporter (H:Na Is 1:1), periplasmatic | proton [periplasm] + Sodium [cytosol] <=> proton [cytosol] + Sodium [periplasm] | several | - | - | -
NCAMt2rpp: Nicotinamide transport by proton symport reversible, periplasmatic | proton [cytosol] + Nicotinamide [cytosol] <=> proton [periplasm] + Nicotinamide [periplasm] | several | - | - | -
NCAMtex: Nicotinamide diffusion extracellular to periplasm | Nicotinamide [extracellular space] <=> Nicotinamide [periplasm] | several | - | - | -
NH4tbpp: Transport of Ammonium ion, periplasmatic | Ammonium [periplasm] <=> Ammonium [cytosol] | several | - | - | -
NH4tex: Ammonium diffusion extracellular to periplasm | Ammonium [extracellular space] <=> Ammonium [periplasm] | several | - | - | -
NMNtex: NMN diffusion extracellular to periplasm | NMN [extracellular space] <=> NMN [periplasm] | several | - | - | -
NMNPpp: NMN permease, periplasmatic | NMN [periplasm] => NMN [cytosol] | several | - | - | -
NO2tex: Nitrite diffusion extracellular to periplasm | Nitrite [extracellular space] <=> Nitrite [periplasm] | several | - | - | -
NO2t2pp: nitrite transport in via proton symport, irreversible, periplasmatic | proton [periplasm] + Nitrite [periplasm] => proton [cytosol] + Nitrite [cytosol] | several | - | - | -
NO3tex: Nitrate diffusion extracellular to periplasm | Nitrate [extracellular space] <=> Nitrate [periplasm] | several | - | - | -
NO3abcpp: nitrate transport via ABC system, periplasmatic | ATP [cytosol] + Water [cytosol] + Nitrate [periplasm] => ADP [cytosol] + proton [cytosol] + Nitrate [cytosol] + hydrogenphosphate [cytosol] | several | 3.6.3.26 | - | -
O2t5ipp: O2 transport in via diffusion, periplasmatic | O2 [periplasm] => O2 [cytosol] | several | - | - | -
O2tex: O2 diffusion extracellular to periplasm | O2 [extracellular space] <=> O2 [periplasm] | several | - | - | -
OCDCAtex: octadecanoate (n-C18:0) diffusion extracellular to periplasm | octadecanoate (n-C18:0) [extracellular space] <=> octadecanoate (n-C18:0) [periplasm] | several | - | - | -
OCDCAt2pp: Octadecanoate transport via proton symport, periplasmatic | proton [periplasm] + octadecanoate (n-C18:0) [periplasm] => proton [cytosol] + octadecanoate (n-C18:0) [cytosol] | several | - | - | -
PACtex: phenylacetate diffusion extracellular to periplasm | phenylacetate [extracellular space] <=> phenylacetate [periplasm] | several | - | - | -
PACt2rpp: phenylacetate transport in via proton symporter, periplasmatic | proton [periplasm] + phenylacetate [periplasm] <=> proton [cytosol] + phenylacetate [cytosol] | several | - | - | -
PBtex: Lead diffusion extracellular to periplasm | Lead [extracellular space] <=> Lead [periplasm] | several | - | - | -
PBtpp: Lead (Pb+2) ABC transporter, periplasmatic | ATP [cytosol] + Water [cytosol] + Lead [cytosol] => ADP [cytosol] + proton [cytosol] + Lead [periplasm] + hydrogenphosphate [cytosol] | several | - | - | -
PHEMEtex: Protoheme diffusion extracellular to periplasm | Protoheme [extracellular space] <=> Protoheme [periplasm] | several | - | - | -
HEMEtipp: Heme transport via ABC system, periplasmatic | ATP [cytosol] + Water [cytosol] + Protoheme [periplasm] => ADP [cytosol] + proton [cytosol] + Protoheme [cytosol] + hydrogenphosphate [cytosol] | several | - | - | -
PHE_Ltex: L-phenylalanine diffusion extracellular to periplasm | L-phenylalanine [extracellular space] <=> L-phenylalanine [periplasm] | several | - | - | -
PHEt2rpp: L-phenylalanine reversible transport via proton symport, periplasmatic | proton [periplasm] + L-phenylalanine [periplasm] <=> proton [cytosol] + L-phenylalanine [cytosol] | several | - | - | -
PIabcpp: phosphate transport via ABC system, periplasmatic | ATP [cytosol] + Water [cytosol] + hydrogenphosphate [periplasm] => ADP [cytosol] + proton [cytosol] + 2 hydrogenphosphate [cytosol] | several | - | - | -
PIt6bipp: PIt6b irreversible, periplasmatic | proton [periplasm] + hydrogenphosphate [periplasm] => proton [cytosol] + hydrogenphosphate [cytosol] | several | - | - | -
PIt7irpp: PIt7ir, periplasmatic | 3 Sodium [periplasm] + hydrogenphosphate [periplasm] => 3 Sodium [cytosol] + hydrogenphosphate [cytosol] | several | - | - | -
PItex: hydrogenphosphate diffusion extracellular to periplasm | hydrogenphosphate [extracellular space] <=> hydrogenphosphate [periplasm] | several | - | - | -
PNTO_Rtex: (R)-Pantothenate diffusion extracellular to periplasm | (R)-Pantothenate [extracellular space] <=> (R)-Pantothenate [periplasm] | several | - | - | -
PNTOt4pp: Pantothenate sodium symporter, periplasmatic | Sodium [periplasm] + (R)-Pantothenate [periplasm] => Sodium [cytosol] + (R)-Pantothenate [cytosol] | several | - | - | -
PPAt2rpp: Propionate transport via proton symport reversible, periplasmatic | proton [cytosol] + Propionate [cytosol] <=> proton [periplasm] + Propionate [periplasm] | several | - | - | -
PPAtex: propionate diffusion extracellular to periplasm | Propionate [extracellular space] <=> Propionate [periplasm] | several | - | - | -
PPIt2epp: Diphosphate export via proton symport, periplasmatic | proton [cytosol] + Diphosphate [cytosol] => proton [periplasm] + Diphosphate [periplasm] | several | - | - | -
PPItex: Diphosphate diffusion extracellular to periplasm | Diphosphate [extracellular space] <=> Diphosphate [periplasm] | several | - | - | -
PPPNtex: Phenylpropanoate diffusion extracellular to periplasm | Phenylpropanoate [extracellular space] <=> Phenylpropanoate [periplasm] | several | - | - | -
PPPNt2rpp: 3-phenylpropionate transport via proton symport, reversible, periplasmatic | proton [periplasm] + Phenylpropanoate [periplasm] <=> proton [cytosol] + Phenylpropanoate [cytosol] | several | - | - | -
PRO_Ltex: L-proline diffusion extracellular to periplasm | L-proline [extracellular space] <=> L-proline [periplasm] | several | - | - | -
PROPAT4tepp: Transport of Proline via Pat4, periplasmatic | L-proline [periplasm] <=> L-proline [cytosol] | several | - | - | -
PROabcpp: L-proline transport via ABC system, periplasmatic | ATP [cytosol] + Water [cytosol] + L-proline [periplasm] => ADP [cytosol] + proton [cytosol] + hydrogenphosphate [cytosol] + L-proline [cytosol] | several | - | - | -
PROt2pp: L proline transport in via proton symport, periplasmatic | proton [periplasm] + L-proline [periplasm] => proton [cytosol] + L-proline [cytosol] | several | - | - | -
PROt4pp: Na+/Proline-L Symporter, periplasmatic | Sodium [periplasm] + L-proline [periplasm] => Sodium [cytosol] + L-proline [cytosol] | several | - | - | -
PYDAMtex: Pyridoxamine diffusion extracellular to periplasm | Pyridoxamine [extracellular space] <=> Pyridoxamine [periplasm] | several | - | - | -
PYDAMabcpp: Pyridoxamine transport via ECF transporter, periplasmatic | ATP [cytosol] + Water [cytosol] + Pyridoxamine [periplasm] => ADP [cytosol] + proton [cytosol] + hydrogenphosphate [cytosol] + Pyridoxamine [cytosol] | several | - | - | -
PYDXNtex: Pyridoxine diffusion extracellular to periplasm | Pyridoxine [extracellular space] <=> Pyridoxine [periplasm] | several | - | - | -
PYDXNabcpp: Pyridoxine transport via ECF transporter, periplasmatic | ATP [cytosol] + Water [cytosol] + Pyridoxine [periplasm] => ADP [cytosol] + proton [cytosol] + hydrogenphosphate [cytosol] + Pyridoxine [cytosol] | several | - | - | -
PYDXtex: Pyridoxal diffusion extracellular to periplasm | Pyridoxal [extracellular space] <=> Pyridoxal [periplasm] | several | - | - | -
PYDXabcpp: Pyridoxal transport via ECF transporter, periplasmatic | ATP [cytosol] + Water [cytosol] + Pyridoxal [periplasm] => ADP [cytosol] + proton [cytosol] + hydrogenphosphate [cytosol] + Pyridoxal [cytosol] | several | - | - | -
Q8tex: Ubiquinone-8 diffusion extracellular to periplasm | Ubiquinone-8 [extracellular space] <=> Ubiquinone-8 [periplasm] | several | - | - | -
RIBFLVtex: Riboflavin diffusion extracellular to periplasm | Riboflavin [extracellular space] <=> Riboflavin [periplasm] | several | - | - | -
RIBFLVt2rpp: riboflavin transport in via proton symport reversible, periplasmatic | proton [periplasm] + Riboflavin [periplasm] <=> proton [cytosol] + Riboflavin [cytosol] | several | - | - | -
RIB_Dtex: D-ribose diffusion extracellular to periplasm | D-ribose [extracellular space] <=> D-ribose [periplasm] | several | - | - | -
RIBabcpp: D-ribose transport via ABC system, periplasmatic | ATP [cytosol] + Water [cytosol] + D-ribose [periplasm] => ADP [cytosol] + proton [cytosol] + hydrogenphosphate [cytosol] + D-ribose [cytosol] | several | 3.6.3.17 | - | -
RIBABCtepp: D-ribose transport out via ABC system, periplasmatic | ATP [cytosol] + Water [cytosol] + D-ribose [cytosol] => ADP [cytosol] + proton [cytosol] + hydrogenphosphate [cytosol] + D-ribose [periplasm] | several | - | - | -
RMNtex: L-Rhamnose diffusion extracellular to periplasm | L-Rhamnose [extracellular space] <=> L-Rhamnose [periplasm] | several | - | - | -
RMNt2pp: L-rhamnose transport via proton symport, periplasmatic | proton [periplasm] + L-Rhamnose [periplasm] <=> proton [cytosol] + L-Rhamnose [cytosol] | several | - | - | -
SALCNtex: Salicin diffusion extracellular to periplasm | Salicin [extracellular space] <=> Salicin [periplasm] | several | - | - | -
SALCptspp: salicin transport via PEP:Pyr PTS, periplasmatic | Phosphoenolpyruvate [cytosol] + Salicin [periplasm] => Pyruvate [cytosol] + Salicin 6-phosphate [cytosol] | several | - | - | -
SBT_Dtex: D-glucitol diffusion extracellular to periplasm | D-glucitol [extracellular space] <=> D-glucitol [periplasm] | several | - | - | -
SBTptspp: D sorbitol transport via PEPPyr PTS, periplasmatic | Phosphoenolpyruvate [cytosol] + D-glucitol [periplasm] => Pyruvate [cytosol] + D-Sorbitol 6-phosphate [cytosol] | several | - | - | -
SER_Dtex: D-serine diffusion extracellular to periplasm | D-serine [extracellular space] <=> D-serine [periplasm] | several | - | - | -
DSERt2rpp: d_Serine transport via proton symport, periplasmatic | proton [periplasm] + D-serine [periplasm] <=> proton [cytosol] + D-serine [cytosol] | several | - | - | -
SER_Ltex: L-serine diffusion extracellular to periplasm | L-serine [extracellular space] <=> L-serine [periplasm] | several | - | - | -
SERt2rpp: L-serine reversible transport via proton symport, periplasmatic | proton [periplasm] + L-serine [periplasm] <=> proton [cytosol] + L-serine [cytosol] | several | - | - | -
SHEMEtex: Siroheme diffusion extracellular to periplasm | Siroheme [extracellular space] <=> Siroheme [periplasm] | several | - | - | -
SHEMEabcpp: Siroheme transport via ABC system, periplasmatic | ATP [cytosol] + Water [cytosol] + Siroheme [periplasm] => ADP [cytosol] + proton [cytosol] + hydrogenphosphate [cytosol] + Siroheme [cytosol] | several | - | - | -
SO4tex: sulfate diffusion extracellular to periplasm | sulfate [extracellular space] <=> sulfate [periplasm] | several | - | - | -
SO4t2pp: sulfate transport in via proton symport, periplasmatic | proton [periplasm] + sulfate [periplasm] <=> proton [cytosol] + sulfate [cytosol] | several | - | - | -
SULabcpp: sulfate transport via ABC system, periplasmatic | ATP [cytosol] + Water [cytosol] + sulfate [periplasm] => ADP [cytosol] + proton [cytosol] + hydrogenphosphate [cytosol] + sulfate [cytosol] | several | 3.6.3.25 | - | -
SPMDtex: Spermidine diffusion extracellular to periplasm | Spermidine [extracellular space] <=> Spermidine [periplasm] | several | - | - | -
SPMDabcpp: spermidine transport via ABC system, periplasmatic | ATP [cytosol] + Water [cytosol] + Spermidine [periplasm] => ADP [cytosol] + proton [cytosol] + hydrogenphosphate [cytosol] + Spermidine [cytosol] | several | 3.6.3.31 | - | -
SUCRtex: Sucrose diffusion extracellular to periplasm | Sucrose [extracellular space] <=> Sucrose [periplasm] | several | - | - | -
SUCptspp: sucrose transport via PEP:Pyr PTS, periplasmatic | Phosphoenolpyruvate [cytosol] + Sucrose [periplasm] => Pyruvate [cytosol] + Sucrose 6-phosphate [cytosol] | several | - | - | -
SULFACtex: sulfoacetate diffusion extracellular to periplasm | sulfoacetate [extracellular space] <=> sulfoacetate [periplasm] | several | - | - | -
SULFACabcpp: sulfoacetate transport via ABC system, periplasmatic | ATP [cytosol] + Water [cytosol] + sulfoacetate [periplasm] => ADP [cytosol] + proton [cytosol] + hydrogenphosphate [cytosol] + sulfoacetate [cytosol] | several | - | - | -
TAGURtex: D-Tagaturonate diffusion extracellular to periplasm | D-Tagaturonate [extracellular space] <=> D-Tagaturonate [periplasm] | several | - | - | -
TAGURabcpp: D-Tagaturonate transport via ABC system, periplasmatic | ATP [cytosol] + Water [cytosol] + D-Tagaturonate [periplasm] => ADP [cytosol] + proton [cytosol] + hydrogenphosphate [cytosol] + D-Tagaturonate [cytosol] | several | - | - | -
TAURtex: Taurine diffusion extracellular to periplasm | Taurine [extracellular space] <=> Taurine [periplasm] | several | - | - | -
TAURabcpp: taurine transport via ABC system, periplasmatic | ATP [cytosol] + Water [cytosol] + Taurine [periplasm] => ADP [cytosol] + proton [cytosol] + hydrogenphosphate [cytosol] + Taurine [cytosol] | several | 3.6.3.36 | - | -
THFtepp: Tetrahydrofolate secretion, periplasmatic | 5,6,7,8-Tetrahydrofolate [cytosol] => 5,6,7,8-Tetrahydrofolate [periplasm] | several | - | - | -
THFtex: 5,6,7,8-Tetrahydrofolate diffusion extracellular to periplasm | 5,6,7,8-Tetrahydrofolate [extracellular space] <=> 5,6,7,8-Tetrahydrofolate [periplasm] | several | - | - | -
THMtex: Thiamin diffusion extracellular to periplasm | Thiamin [extracellular space] <=> Thiamin [periplasm] | several | - | - | -
THMabcpp: thiamine transport via ABC system, periplasmatic | ATP [cytosol] + Water [cytosol] + Thiamin [periplasm] => ADP [cytosol] + proton [cytosol] + hydrogenphosphate [cytosol] + Thiamin [cytosol] | several | - | - | -
THMtepp: Thiamine export via diffusion, periplasmatic | Thiamin [cytosol] => Thiamin [periplasm] | several | - | - | -
THR_Ltex: L-threonine diffusion extracellular to periplasm | L-threonine [extracellular space] <=> L-threonine [periplasm] | several | - | - | -
THRt2rpp: L-threonine reversible transport via proton symport, periplasmatic | proton [periplasm] + L-threonine [periplasm] <=> proton [cytosol] + L-threonine [cytosol] | several | - | - | -
THYMDtex: Thymidine diffusion extracellular to periplasm | Thymidine [extracellular space] <=> Thymidine [periplasm] | several | - | - | -
THMDt2rpp: Thymidine Transport in via Proton Symport Reversible, periplasmatic | proton [periplasm] + Thymidine [periplasm] <=> proton [cytosol] + Thymidine [cytosol] | several | - | - | -
THMDt4pp: Thymidine Transport in via Sodium Symport, periplasmatic | Sodium [periplasm] + Thymidine [periplasm] => Sodium [cytosol] + Thymidine [cytosol] | several | - | - | -
TMAOtex: Trimethylamine N-oxide diffusion extracellular to periplasm | Trimethylamine N-oxide [extracellular space] <=> Trimethylamine N-oxide [periplasm] | several | - | - | -
TMAtex: trimethylamine diffusion extracellular to periplasm | trimethylamine [extracellular space] <=> trimethylamine [periplasm] | several | - | - | -
TREtex: Trehalose diffusion extracellular to periplasm | Trehalose [extracellular space] <=> Trehalose [periplasm] | several | - | - | -
TREptspp: trehalose transport via PEP:Pyr PTS, periplasmatic | Phosphoenolpyruvate [cytosol] + Trehalose [periplasm] => Pyruvate [cytosol] + alpha,alpha-Trehalose 6-phosphate [cytosol] | several | 2.7.1.69 | - | -
TRP_Ltex: L-tryptophan diffusion extracellular to periplasm | L-tryptophan [extracellular space] <=> L-tryptophan [periplasm] | several | - | - | -
TRPt2rpp: L-tryptophan reversible transport via proton symport, periplasmatic | proton [periplasm] + L-tryptophan [periplasm] <=> proton [cytosol] + L-tryptophan [cytosol] | several | - | - | -
TSULtex: thiosulfate(2-) diffusion extracellular to periplasm | thiosulfate(2-) [extracellular space] <=> thiosulfate(2-) [periplasm] | several | - | - | -
TSULabcpp: thiosulfate transport via ABC system, periplasmatic | ATP [cytosol] + Water [cytosol] + thiosulfate(2-) [periplasm] => ADP [cytosol] + proton [cytosol] + hydrogenphosphate [cytosol] + thiosulfate(2-) [cytosol] | several | 3.6.3.25 | - | -
TTDCAtex: tetradecanoate (n-C14:0) diffusion extracellular to periplasm | tetradecanoate (n-C14:0) [extracellular space] <=> tetradecanoate (n-C14:0) [periplasm] | several | - | - | -
TTDCAt2pp: Tetradecanoate transport via proton symport, periplasmatic | proton [periplasm] + tetradecanoate (n-C14:0) [periplasm] => proton [cytosol] + tetradecanoate (n-C14:0) [cytosol] | several | - | - | -
TYR_Ltex: L-tyrosine diffusion extracellular to periplasm | L-tyrosine [extracellular space] <=> L-tyrosine [periplasm] | several | - | - | -
TYRt2rpp: L-tyrosine reversible transport via proton symport, periplasmatic | proton [periplasm] + L-tyrosine [periplasm] <=> proton [cytosol] + L-tyrosine [cytosol] | several | - | - | -
URAtex: uracil diffusion extracellular to periplasm | uracil [extracellular space] <=> uracil [periplasm] | several | - | - | -
URAt2pp: uracil transport in via proton symport, periplasmatic | proton [periplasm] + uracil [periplasm] => proton [cytosol] + uracil [cytosol] | several | - | - | -
URItex: Uridine diffusion extracellular to periplasm | Uridine [extracellular space] <=> Uridine [periplasm] | several | - | - | -
URIt2rpp: Uridine Transport in via Proton Symport Reversible, periplasmatic | proton [periplasm] + Uridine [periplasm] <=> proton [cytosol] + Uridine [cytosol] | several | - | - | -
URIt4pp: Uridine Transport in via Sodium Symport, periplasmatic | Sodium [periplasm] + Uridine [periplasm] => Sodium [cytosol] + Uridine [cytosol] | several | - | - | -
VAL_Ltex: L-valine diffusion extracellular to periplasm | L-valine [extracellular space] <=> L-valine [periplasm] | several | - | - | -
VALabcpp: L-valine transport via ABC system, periplasmatic | ATP [cytosol] + Water [cytosol] + L-valine [periplasm] => ADP [cytosol] + proton [cytosol] + hydrogenphosphate [cytosol] + L-valine [cytosol] | several | - | - | -
VALt2rpp: L-valine reversible transport via proton symport, periplasmatic | proton [periplasm] + L-valine [periplasm] <=> proton [cytosol] + L-valine [cytosol] | several | - | - | -
XANtex: Xanthine diffusion extracellular to periplasm | Xanthine [extracellular space] <=> Xanthine [periplasm] | several | - | - | -
XANt2pp: xanthine transport in via proton symport, periplasmatic | proton [periplasm] + Xanthine [periplasm] => proton [cytosol] + Xanthine [cytosol] | several | - | - | -
XTSNtex: xanthosine diffusion extracellular to periplasm | xanthosine [extracellular space] <=> xanthosine [periplasm] | several | - | - | -
XTSNt2rpp: Xanthosine transport via proton symport (periplasm), periplasmatic | proton [periplasm] + xanthosine [periplasm] <=> proton [cytosol] + xanthosine [cytosol] | several | - | - | -
XYL_Dtex: aldehydo-D-xylose diffusion extracellular to periplasm | aldehydo-D-xylose [extracellular space] <=> aldehydo-D-xylose [periplasm] | several | - | - | -
XYLabcpp: D-xylose transport via ABC system, periplasmatic | ATP [cytosol] + Water [cytosol] + aldehydo-D-xylose [periplasm] => ADP [cytosol] + proton [cytosol] + hydrogenphosphate [cytosol] + aldehydo-D-xylose [cytosol] | several | - | - | -
XYLtpp: D-Xylose Reversible Transport, periplasmatic | aldehydo-D-xylose [periplasm] <=> aldehydo-D-xylose [cytosol] | several | - | - | -
ZN2tex: Zinc diffusion extracellular to periplasm | Zinc [extracellular space] <=> Zinc [periplasm] | several | - | - | -
ZNabcpp: zinc transport via ABC system, periplasmatic | ATP [cytosol] + Water [cytosol] + Zinc [periplasm] => ADP [cytosol] + proton [cytosol] + hydrogenphosphate [cytosol] + Zinc [cytosol] | several | 3.6.3.5 | - | -